MapMan bin: Vesicle trafficking > endocytic trafficking > ESCRT-mediated sorting > ESCRT-III complex > associated component VPS46/CHMP1
Species: Actinidia chinensis
Database: MapMan bin assignment (PLAZA 5.0)
Identifier: 22.4.1.3.5
Parent bin: Vesicle trafficking > endocytic trafficking > ESCRT-mediated sorting > ESCRT-III complex

Genes assigned to this bin (4):
Actinidia39124, Actinidia21737, Actinidia09017, Actinidia32126
